Protein glycosylation in Methanobrevibacter ruminantium M1

Class: Protein modification. Proteins placed by automatic annotation (unreviewed entries).

Other members. Genes: mru_0391 (D3E0J7)
